# Galactose metabolism - Parabacteroides faecis
KEGG pathway pfai00052
Organism: Parabacteroides faecis (Prokaryotes > Bacteria > Bacteroidota > Parabacteroides)
Genes are placed on KEGG's reference pathway by orthology. The organism may not use every step.
Class: Metabolism > Carbohydrate metabolism

UDP-Galf biosynthesis, UDP-Glc => UDP-Galf (module M01004, complete in this genome)
1) UDP-glucose <=> UDP-alpha-D-galactose (R00291, EC 5.1.3.2). Catalysed by UDP-glucose 4-epimerase: galE (NXY11_02070).
2) UDP-alpha-D-galactose <=> UDP-alpha-D-galactofuranose (R00505, EC 5.4.99.9). Catalysed by UDP-galactopyranose mutase: glf (NXY11_10585), glf (NXY11_13255).

Galactose degradation, Leloir pathway, galactose => alpha-D-glucose-1P (module M00632, partly present)
1) D-Galactose <=> alpha-D-Galactose (R10619, EC 5.1.3.3). Catalysed by aldose 1-epimerase: NXY11_11410, NXY11_16505.
2) alpha-D-Galactose => alpha-D-Galactose 1-phosphate. ATP + alpha-D-Galactose <=> ADP + alpha-D-Galactose 1-phosphate (R01092, EC 2.7.1.6). Catalysed by galactokinase: galK (NXY11_11420).
3) alpha-D-Galactose 1-phosphate + UDP-glucose <=> UDP-alpha-D-galactose + D-Glucose 1-phosphate. Reaction R00955. No gene is listed for this step.
4) UDP-alpha-D-galactose <=> UDP-glucose. Reaction R00291 (galE), as in step 1 of module M01004.

Further reactions
* D-Galactonate => 2-Dehydro-3-deoxy-D-galactonate. D-Galactonate <=> 2-Dehydro-3-deoxy-D-galactonate + H2O (R03033, EC 4.2.1.6). Catalysed by galactonate dehydratase: dgoD (NXY11_19545).
* D-Tagatose 6-phosphate <=> D-Tagatose 1,6-bisphosphate. D-Tagatose 6-phosphate + ATP <=> D-Tagatose 1,6-bisphosphate + ADP (R03236, EC 2.7.1.11). Catalysed by 6-phosphofructokinase 1: pfkA (NXY11_16570); ATP-dependent phosphofructokinase / diphosphate-dependent phosphofructokinase: NXY11_20300.
* D-Tagatose 6-phosphate <=> D-Tagatose 1,6-bisphosphate. CTP + D-Tagatose 6-phosphate <=> CDP + D-Tagatose 1,6-bisphosphate (R03237, EC 2.7.1.11). Catalysed by 6-phosphofructokinase 1: pfkA.
* D-Tagatose 6-phosphate <=> D-Tagatose 1,6-bisphosphate. UTP + D-Tagatose 6-phosphate <=> UDP + D-Tagatose 1,6-bisphosphate (R03238, EC 2.7.1.11). Catalysed by 6-phosphofructokinase 1: pfkA.
* D-Tagatose 6-phosphate <=> D-Tagatose 1,6-bisphosphate. ITP + D-Tagatose 6-phosphate <=> IDP + D-Tagatose 1,6-bisphosphate (R03239, EC 2.7.1.11). Catalysed by 6-phosphofructokinase 1: pfkA.
* Lactose => alpha-D-Glucose + D-Galactose. Lactose + H2O <=> alpha-D-Glucose + D-Galactose (R01678, EC 3.2.1.23). Catalysed by beta-galactosidase: NXY11_10910, NXY11_13635, NXY11_16250, NXY11_17020, NXY11_17570, NXY11_20830, NXY11_22500, NXY11_22720, NXY11_23450, NXY11_25960, NXY11_01390, NXY11_02705, NXY11_05095, NXY11_05305, NXY11_12190.
* alpha-D-Glucose <=> alpha-D-Glucose 6-phosphate. ATP + alpha-D-Glucose <=> ADP + alpha-D-Glucose 6-phosphate (R01786, EC 2.7.1.1, 2.7.1.2). Catalysed by hexokinase: NXY11_23470; glucokinase: NXY11_16385, NXY11_02425.
* Galactan => D-Galactose. Galactan + H2O <=> D-Galactose + Galactan (R01105, EC 3.2.1.23). Catalysed by beta-galactosidase: NXY11_10910, NXY11_13635, NXY11_16250, NXY11_17020, NXY11_17570, NXY11_20830, NXY11_22500, NXY11_22720, NXY11_23450, NXY11_25960, NXY11_01390, NXY11_02705, NXY11_05095, NXY11_05305, NXY11_12190.
* alpha-D-Galactosyl-(1->3)-1D-myo-inositol <=> D-Galactose + myo-Inositol. alpha-D-Galactosyl-(1->3)-1D-myo-inositol + H2O <=> myo-Inositol + D-Galactose (R01194, EC 3.2.1.22). Catalysed by alpha-galactosidase: NXY11_22315, NXY11_22320, NXY11_08735, NXY11_20700, NXY11_22335.
* Raffinose => Sucrose. Raffinose + H2O <=> D-Galactose + Sucrose (R01103, EC 3.2.1.22). Catalysed by alpha-galactosidase: NXY11_22315, NXY11_22320, NXY11_08735, NXY11_20700, NXY11_22335.
* Sucrose => D-Glucose + D-Fructose. Sucrose + H2O <=> D-Fructose + D-Glucose (R00801, EC 3.2.1.20). Catalysed by alpha-glucosidase: NXY11_16185, NXY11_22505, NXY11_23045, NXY11_04600.
* Melibiose => D-Galactose + D-Glucose. Melibiose + H2O <=> D-Galactose + D-Glucose (R01101, EC 3.2.1.22). Catalysed by alpha-galactosidase: NXY11_22315, NXY11_22320, NXY11_08735, NXY11_20700, NXY11_22335.
* Stachyose => D-Galactose + Raffinose. Stachyose + H2O <=> Raffinose + D-Galactose (R03634, EC 3.2.1.22). Catalysed by alpha-galactosidase: NXY11_22315, NXY11_22320, NXY11_08735, NXY11_20700, NXY11_22335.
* D-Gal alpha 1->6D-Gal alpha 1->6D-Glucose => Melibiose + D-Galactose. D-Gal alpha 1->6D-Gal alpha 1->6D-Glucose + H2O <=> D-Galactose + Melibiose (R05549, EC 3.2.1.22). Catalysed by alpha-galactosidase: NXY11_22315, NXY11_22320, NXY11_08735, NXY11_20700, NXY11_22335.
* D-Glucose 1-phosphate <=> alpha-D-Glucose 6-phosphate (R00959, EC 5.4.2.2). Catalysed by phosphoglucomutase: NXY11_00700.
* 3-beta-D-Galactosyl-sn-glycerol <=> Glycerol + D-Galactose. 3-beta-D-Galactosyl-sn-glycerol + H2O <=> D-Galactose + Glycerol (R01104, EC 3.2.1.22). Catalysed by alpha-galactosidase: NXY11_22315, NXY11_22320, NXY11_08735, NXY11_20700, NXY11_22335.
* Epimelibiose <=> D-Mannose + D-Galactose. Epimelibiose + H2O <=> D-Mannose + D-Galactose (R01329, EC 3.2.1.22). Catalysed by alpha-galactosidase: NXY11_22315, NXY11_22320, NXY11_08735, NXY11_20700, NXY11_22335.
* Melibiitol <=> D-Sorbitol + D-Galactose. Melibiitol + H2O <=> D-Sorbitol + D-Galactose (R02926, EC 3.2.1.22). Catalysed by alpha-galactosidase: NXY11_22315, NXY11_22320, NXY11_08735, NXY11_20700, NXY11_22335.

Modules complete in this genome
* UDP-Galf biosynthesis, UDP-Glc => UDP-Galf (M01004)
